Armillaria novae-zelandiae 2840 v1.0 (Armnov1)

Carbohydrate-active enzymes of this genome, by CAZy family (JGI protein ids).
Taxonomy ID: 153914
Lineage: cellular organisms; Eukaryota; Opisthokonta; Fungi; Dikarya; Basidiomycota; Agaricomycotina; Agaricomycetes; Agaricomycetidae; Agaricales; Marasmiineae; Physalacriaceae; Armillaria
PMID: 37550506
Glycoside Hydrolases (GH) in 299 proteins; GlycosylTransferases (GT) in 78 proteins; Polysaccharide Lyases (PL) in 29 proteins; Carbohydrate Esterases (CE) in 50 proteins; Auxiliary Activitys (AA) in 144 proteins; Carbohydrate-Binding Modules (CBM) in 64 proteins

GH1
  458943
  1314904
  1492919
  1567558
  1585172
  1340390
  1567565
  1479731
GH2
  1420952
  1426484
  1565898
  1388753
GH3
  1481278
  1556548
  1665315
  1332147
  1680476
  1563366
  1677738
  1497595
  1547543
  189723
  1628848
  1337143
GH5
  1327682
  269828
  1561431
  1628071
  1557741
  1372778
  1023104
  1341248
  1551733
  1602743
  1402155
  1552888
  1548157
  1361372
  1562436
  1334366
  1563701
  887004
  1648399
  1469553
GH6
  1036826
GH7
  1478701
  405629
  1641056
GH9
  1325241
GH10
  1341159
  1417059
  1553366
  1549148
GH11+CBM1
  454727
GH12
  1493484
  1454448
  665204
  1493487
GH13
  1399960
  1610275
  1484679
  1333118
  1395249
  1438358
  1563742
  1447349
GH13+CBM20
  1340934
  1610289
GH13+GH133
  1441642
GH13+GT5
  1464386
GH15
  1487274
GH15+CBM20
  1549083
  1449392
  1328640
GH16
  1475228
  398469
  1556792
  1482807
  1368709
  1130059
  321426
  235914
  865675
  1414892
  789680
  1418166
  1147446
  101662
  102619
  1589070
  369105
  1328679
  1589370
  1342193
  1146967
  1612122
  143111
  1046924
  1333500
  1324971
  404636
  1556318
  1443375
  1557129
  1438815
  1548060
  743111
  1552805
  1331855
  1562880
GH17
  1346482
  1667182
  1547313
  1476184
  834670
GH18
  1588194
  1547936
  85986
  1550307
  597131
  617693
  1323896
  1339419
  1557464
  1488093
  1450209
  300401
  1602787
GH18+CBM5
  1330118
  1477235
GH18+CBM5+CBM5
  1553155
GH20
  1391143
  1558314
GH23
  1559218
GH25
  1503099
GH27
  1078015
  1451753
  1449303
  1341603
  1342174
GH27+CBMnc
  635958
GH28
  416019
  1557902
  980862
  411958
  1414763
  1564330
  1589530
  1339458
  61664
  1331275
  1485685
  1337145
  1565165
  857597
  1557930
  1330693
GH29
  1563274
  1511414
  1595224
  1553500
  1594956
GH30
  1628192
  1624482
  1134348
  1525259
  1343092
GH31
  1125034
  1572774
  1463119
  1043829
  1471780
  1610772
GH35
  1521365
  1511566
  1390755
  1586075
  1347543
  1558933
  1553667
  1345208
  137949
  1509765
GH37
  1548225
  1475938
GH38
  1568360
GH39
  1454093
GH43
  1603375
  95911
  1005725
  1520101
  1443258
  433608
  386372
  1487956
  603275
GH43+CBM35
  1471438
GH43+CBM91
  1604674
GH45
  466246
  752684
  1328658
  396177
GH47
  1450439
  1547990
  1443154
  1434885
  1130469
  1052179
  1443103
  1552291
  1640696
  510422
GH51
  1678571
  1550537
  1470534
  1549237
GH53
  1335156
  763480
GH55
  1497370
  1568339
  528672
GH63
  1561219
GH71
  1343279
  1390334
  1549145
  1658339
  1312639
  1556558
  630205
  1549072
GH72+CBM43
  1594274
GH74
  1553088
  1658654
GH75
  901554
GH76
  1330904
  1549319
  1636917
GH78
  766257
  1507895
  1507879
  810634
  766314
GH79
  1354774
  1477097
  1421181
  9328
  1168815
  1684817
  1137525
  1583264
  1586047
GH85
  1616430
GH88
  1403175
  530324
GH92
  1528602
  1546835
  1489600
  1493480
  1520010
GH93
  841917
GH95
  1493638
GH105
  1552453
  1435804
GH115
  298373
  1487905
GH125
  1324641
GH128
  333828
  1470532
  1478998
  853130
  1327730
  1433581
GH131
  1363708
GH131+CBM1
  1558625
GH135
  1148828
GH152
  1478465
  1330068
  335549
  1639415
  654009
GH154
  1332092
GH195
  1495730
GHnc
  1111524
  1439720
  1488159
  1597420
  1661289
  1566235
  1656849
  1617963
  321983
GT1
  1561320
  1610337
  1551822
  1344393
  1496936
  1447478
  1329850
GT2
  1504088
  1551944
  1334755
  1661872
  740220
  1482364
  1494693
  1444300
  1620242
  1624866
  167388
  1438794
GT3
  1515908
GT4
  1467826
  1432013
  1549914
  1603260
GT8
  1546930
  1325287
  1551789
  1471918
  1645853
GT15
  970383
  1635360
  1607103
  1573664
  1561459
  1664637
  1329316
GT17
  1604243
GT20
  1507885
  1474185
  1446399
GT21
  220884
GT22
  1336145
  1472219
  1466023
GT24
  1473545
GT31
  1630277
GT32
  1601653
  1608407
  206801
  1482050
GT33
  1482066
GT35
  1608916
GT39
  1442588
  1048613
  1431461
GT48
  1550004
  1459368
GT49
  1549064
GT50
  975675
GT57
  1547888
  1323813
GT58
  1395534
GT59
  1630972
GT66
  1489007
  1524954
GT69
  1490475
  1566466
  1456500
GT76
  1661431
GT90
  1406348
  1479911
GT90+GT90
  1333838
GTnc
  1670934
  1340710
  565930
  483180
  1495703
PL1
  3130
  1669386
  1324016
  1546840
  1550089
  1550337
PL3
  1001359
  482833
  634828
  1567900
  1476962
  481384
  659859
PL4
  607281
  1475253
PL8
  1630612
  1565436
  1565435
PL14
  1326401
  1452974
  1496877
  1421914
PL26
  1656909
PL35
  1558612
  1551673
  625957
PL38
  1563163
  1331220
PL42
  1054674
CE4
  1487546
  1331191
  852332
  1518457
  1329579
  1419434
  1476715
  1522148
  1390475
  1325145
  1325327
  1460256
  1610805
  1610326
CE8
  1514636
  1404290
  1586270
  1490106
  1612399
  1553658
  1468507
  1504315
  1489677
  1514588
  1339653
  1679514
CE9
  1325278
CE12
  1095417
  107235
  1095604
  1475701
CE15
  1548356
  1112217
  13153
CE16
  1547664
  1092193
  1431332
  1521587
  1550733
  1517325
  1521588
  1517326
CEnc
  612762
  1332321
  1553369
  1343657
  1338831
  1334721
  300488
AA1
  1606265
  1609797
  1565247
  274462
  1333944
  1553439
  132338
  1479738
  1671892
  1665422
  1609933
  1564560
  1551508
  872555
  870298
  696883
  1557473
  1661062
  500089
  1326730
  1346877
  1344545
  1552582
  1371311
  7159
  1634643
AA2
  1339241
  1592479
  785710
  1611370
  1559702
  348956
  1559687
  1562386
AA3
  1511312
  1571830
  1555734
  1329051
  1550280
  1400692
  1520424
  1474667
  1665752
  1480994
  1622876
  1666918
  1551124
  168340
  1577390
  1664398
  169368
  1457701
  1667075
  1393291
  1609694
  112867
  1561947
  1458798
  1441018
  1606169
  1553231
  1571828
  1675960
  1344051
  1672567
  1480875
  1564582
  1627240
  1423053
  1504006
  1423590
  1608140
  1597874
  784802
  596680
  1562758
  1610882
  1657969
  1424265
  265265
  1670340
  1626008
  1146045
  1489717
  1608139
  1611039
  1336848
  1578120
  1677887
  1675711
  1562757
  368693
  412563
  1611966
  1667553
  1551377
  834244
  168377
  1438929
  1665062
AA5
  1637174
  1551050
  1504158
  1551997
  1362074
AA6
  500764
  842297
  1565669
AA7
  1621119
  1547376
  1324822
  1549740
AA8
  150981
AA8+AA3
  1625625
  1644997
AA9
  1546796
  1139477
  466460
  808116
  1419053
  1515478
  1416764
  1343322
  1553344
  1347779
  1560137
  1447832
  1602229
  1570843
  1547912
  1637259
  1493682
  1665370
  1525813
AA9+CBM1
  615130
AA9+CBM104
  1636972
AA14
  1642211
  1450784
  423578
  1423286
AA16
  1001146
AA16+CBM104
  1419429
CBM1
  852273
  615678
CBM1+CE1
  1456062
CBM1+GH10
  1551972
CBM1+GH3
  703977
CBM1+GH5
  729647
  1662767
  176322
CBM1+GH6
  1036957
CBM12
  1584879
CBM13
  864683
  1679727
CBM21
  667995
  1608027
  1564395
  157912
CBM48
  1433403
CBM48+GH13
  1436889
CBM50
  1490157
  1553218
  899627
  1609464
  625545
  1446805
  1490168
  1603602
  1446806
  1603607
  1412850
  1448566
  1572123
  1448599
CBM50+CBM50
  1431177
  1423587
  1431179
  1353346
CBM67+CBM67
  1516854
  1645565
  1466125
  1516277
  1557673
  1129097
  1466086
  1487235
  1634339
  1594539
CBMnc
  1449724